Pathway: Glycosphingolipid biosynthesis - ganglio series - Thunnus thynnus (Atlantic bluefin tuna)
KEGG pathway tty00604
Organism: Thunnus thynnus (Atlantic bluefin tuna) (Eukaryotes > Animals > Fishes > other Teleostei)
Derived from the reference map by orthology, which does not show that the pathway is active here.
Class: Metabolism > Glycan biosynthesis and metabolism

Glycosphingolipid biosynthesis, ganglio series, LacCer => GT3 (module M00069, partly present):
1. Lactosylceramide => GM3. Reaction R05937. No gene is listed for this step.
2. GM3 => GD3. CMP-N-acetylneuraminate + GM3 <=> CMP + GD3 (R05940, EC 2.4.3.8). Catalysed by alpha-N-acetylneuraminate alpha-2,8-sialyltransferase (sialyltransferase 8A): st8sia1 (137176158).
3. GD3 => GT3. CMP-N-acetylneuraminate + GD3 <=> CMP + GT3 (R05947, EC 2.4.3.8). Catalysed by alpha-N-acetyl-neuraminate alpha-2,8-sialyltransferase (sialyltransferase 8E): st8sia5 (137170890); alpha-N-acetylneuraminate alpha-2,8-sialyltransferase (sialyltransferase 8A): st8sia1.

Further reactions:
Lactosylceramide => GA2. UDP-N-acetyl-D-galactosamine + Lactosylceramide <=> UDP + GA2 (R05938, EC 2.4.1.92). Catalysed by (N-Acetylneuraminyl)-galactosylglucosylceramide N-acetylgalactosaminyltransferase: b4galnt1b (137181649), b4galnt1a (137184473).
GA2 => Asialo-GM1. UDP-D-galactose + GA2 <=> UDP + Asialo-GM1 (R05956, EC 2.4.1.62). Catalysed by ganglioside galactosyltransferase: b3galt4 (137184699).
Asialo-GM1 => GM1b. CMP-N-acetylneuraminate + Asialo-GM1 <=> CMP + GM1b (R05957, EC 2.4.3.2). Catalysed by beta-galactoside alpha-2,3-sialyltransferase (sialyltransferase 4A): 137197967; beta-galactoside alpha-2,3-sialyltransferase (sialyltransferase 4B): st3gal2 (137183759).
GM1b => GD1c. CMP-N-acetylneuraminate + GM1b <=> CMP + GD1c (R05958). Catalysed by alpha-N-acetyl-neuraminate alpha-2,8-sialyltransferase (sialyltransferase 8E): st8sia5.
GM1b => GD1a. CMP-N-acetylneuraminate + GM1b <=> CMP + GD1a (R05959, EC 2.4.3.7). Catalysed by N-acetylgalactosaminide alpha-2,6-sialyltransferase (sialyltransferase 7C): st6galnac3 (137194515); N-acetylgalactosaminide alpha-2,6-sialyltransferase (sialyltransferase 7D): st6galnac4 (137170925); N-acetylgalactosaminide alpha-2,6-sialyltransferase (sialyltransferase 7E): st6galnac5b (137187905), st6galnac5a (137194514).
GM3 => GM2. UDP-N-acetyl-D-galactosamine + GM3 <=> UDP + GM2 (R05939, EC 2.4.1.92). Catalysed by (N-Acetylneuraminyl)-galactosylglucosylceramide N-acetylgalactosaminyltransferase: b4galnt1b, b4galnt1a.
GM2 => GM1. UDP-D-galactose + GM2 <=> UDP + GM1 (R05941, EC 2.4.1.62). Catalysed by ganglioside galactosyltransferase: b3galt4.
GM1 => GD1a. CMP-N-acetylneuraminate + GM1 <=> CMP + GD1a (R05942, EC 2.4.3.2). Catalysed by beta-galactoside alpha-2,3-sialyltransferase (sialyltransferase 4A): 137197967; beta-galactoside alpha-2,3-sialyltransferase (sialyltransferase 4B): st3gal2.
GD1a => GT1a. CMP-N-acetylneuraminate + GD1a <=> CMP + GT1a (R05943, EC 2.4.3.-). Catalysed by alpha-N-acetyl-neuraminate alpha-2,8-sialyltransferase (sialyltransferase 8E): st8sia5.
GM1 => GM2. GM1 + H2O <=> GM2 + D-Galactose (R06010, EC 3.2.1.23). Catalysed by beta-galactosidase: glb1 (137179811).
GM2 => GM3. GM2 + H2O <=> GM3 + N-Acetyl-D-galactosamine (R06004, EC 3.2.1.52). Catalysed by hexosaminidase: hexb (137171380), hexa (137183086).
GD3 => GD2. UDP-N-acetyl-D-galactosamine + GD3 <=> UDP + GD2 (R05946, EC 2.4.1.92). Catalysed by (N-Acetylneuraminyl)-galactosylglucosylceramide N-acetylgalactosaminyltransferase: b4galnt1b, b4galnt1a.
GD2 => GD1b. UDP-D-galactose + GD2 <=> UDP + GD1b (R05948, EC 2.4.1.62). Catalysed by ganglioside galactosyltransferase: b3galt4.
GD1b => GT1b. CMP-N-acetylneuraminate + GD1b <=> CMP + GT1b (R05949, EC 2.4.3.2). Catalysed by beta-galactoside alpha-2,3-sialyltransferase (sialyltransferase 4A): 137197967; beta-galactoside alpha-2,3-sialyltransferase (sialyltransferase 4B): st3gal2.
GT1b => GQ1b. CMP-N-acetylneuraminate + GT1b <=> CMP + GQ1b (R05950, EC 2.4.99.-). Catalysed by alpha-N-acetyl-neuraminate alpha-2,8-sialyltransferase (sialyltransferase 8E): st8sia5.
GT3 => GT2. UDP-N-acetyl-D-galactosamine + GT3 <=> UDP + GT2 (R05952, EC 2.4.1.92). Catalysed by (N-Acetylneuraminyl)-galactosylglucosylceramide N-acetylgalactosaminyltransferase: b4galnt1b, b4galnt1a.
GT2 => GT1c. UDP-D-galactose + GT2 <=> UDP + GT1c (R05953, EC 2.4.1.62). Catalysed by ganglioside galactosyltransferase: b3galt4.

Other genes on the map:
slc33a1 (137185887): MFS transporter, PAT family, solute carrier family 33 (acetyl-CoA transportor), member 1 [K03372; EC 2.3.1.-]
